Pathway: Bacterial secretion system - Pseudoduganella albidiflava
KEGG pathway mali03070
Organism: Pseudoduganella albidiflava (Prokaryotes > Bacteria > Betaproteobacteria > Pseudoduganella)
Derived from the reference map by orthology, which does not show that the pathway is active here.
Only part of this genome's gene assignments is listed here.
Class: Environmental Information Processing > Membrane transport

Genes
* gspH (EYF70_27340): general secretion pathway protein H [K02457]
* gspI (EYF70_27335): general secretion pathway protein I [K02458]
* gspL (EYF70_27320): general secretion pathway protein L [K02461]
* secA (EYF70_23640): preprotein translocase subunit SecA [K03070; EC 7.4.2.8]
* secB (EYF70_27385): preprotein translocase subunit SecB [K03071]
* secD (EYF70_30865): preprotein translocase subunit SecD [K03072]
* secE (EYF70_27065): preprotein translocase subunit SecE [K03073]
* secF (EYF70_30870): preprotein translocase subunit SecF [K03074]
* secG (EYF70_06635): preprotein translocase subunit SecG [K03075]
* secY (EYF70_26735): preprotein translocase subunit SecY [K03076]
* ftsY (EYF70_23805): fused signal recognition particle receptor [K03110]
* tatA (EYF70_29910): sec-independent protein translocase protein TatA [K03116]
* tatB (EYF70_29915): sec-independent protein translocase protein TatB [K03117]
* tatC (EYF70_29920): sec-independent protein translocase protein TatC [K03118]
* yajC (EYF70_30860): preprotein translocase subunit YajC [K03210]
* yidC (EYF70_30530): YidC/Oxa1 family membrane protein insertase [K03217]
* EYF70_30265: HlyD family type I secretion periplasmic adaptor subunit [K11003]
* EYF70_30260: peptidase domain-containing ABC transporter [K11004]
* tssM (EYF70_06290): type VI secretion system protein ImpL [K11891]
* tssM (EYF70_10930): type VI secretion system protein ImpL [K11891]
* tssM (EYF70_19045): type VI secretion system protein ImpL [K11891]
* tssJ (EYF70_06310): type VI secretion system protein VasD [K11906]
* tssJ (EYF70_10945): type VI secretion system protein VasD [K11906]
* tssH (EYF70_10855): type VI secretion system protein VasG [K11907]
* tssH (EYF70_19085): type VI secretion system protein VasG [K11907]
* EYF70_00710: channel protein TolC [K12340]
